Hyaluronan biosynthesis in Sparus aurata

Class: Glycan biosynthesis. Proteins placed by automatic annotation (unreviewed entries).

Member: hyaluronan synthase (EC 2.4.1.212). Genes: has2 (A0A671WMD5)
  N-acetyl-beta-D-glucosaminyl-(1->4)-[hyaluronan](n) + UDP-alpha-D-glucuronate = [hyaluronan](n+1) + UDP + H(+) [RHEA:12528]
  [hyaluronan](n) + UDP-N-acetyl-alpha-D-glucosamine = N-acetyl-beta-D-glucosaminyl-(1->4)-[hyaluronan](n) + UDP + H(+) [RHEA:20465]
